# Vitamin B6 metabolism - Photinus pyralis (common eastern firefly)
KEGG pathway ppyr00750
Organism: Photinus pyralis (common eastern firefly) (Eukaryotes > Animals > Insects > Coleoptera)
Genes are placed on KEGG's reference pathway by orthology. The organism may not use every step.
Class: Metabolism > Metabolism of cofactors and vitamins

[Reactions]
- 2-Oxo-3-hydroxy-4-phosphobutanoate <=> O-Phospho-4-hydroxy-L-threonine. O-Phospho-4-hydroxy-L-threonine + 2-Oxoglutarate <=> 2-Oxo-3-hydroxy-4-phosphobutanoate + L-Glutamate (R05085, EC 2.6.1.52). Catalysed by phosphoserine aminotransferase: 116164665, 116168670.
- Pyridoxine phosphate => Pyridoxal phosphate. Pyridoxine phosphate + Oxygen <=> Hydrogen peroxide + Pyridoxal phosphate (R00278, EC 1.4.3.5). Catalysed by pyridoxamine 5'-phosphate oxidase: 116175497.
- Pyridoxal => Pyridoxal phosphate. ATP + Pyridoxal <=> ADP + Pyridoxal phosphate (R00174, EC 2.7.1.35). Catalysed by pyridoxine kinase: 116170406.
- Pyridoxal phosphate => Pyridoxal. Pyridoxal phosphate + H2O <=> Pyridoxal + Orthophosphate (R00173, EC 3.1.3.74). Catalysed by pyridoxal phosphate phosphatase PHOSPHO2: 116171849, 116172722.
- Pyridoxine <=> Pyridoxal. Pyridoxine + Oxygen <=> Pyridoxal + Hydrogen peroxide (R01711, EC 1.4.3.5). Catalysed by pyridoxamine 5'-phosphate oxidase: 116175497.
- Pyridoxine => Pyridoxine phosphate. ATP + Pyridoxine <=> ADP + Pyridoxine phosphate (R01909, EC 2.7.1.35). Catalysed by pyridoxine kinase: 116170406.
- Pyridoxine phosphate => Pyridoxine. Pyridoxine + Orthophosphate <=> Pyridoxine phosphate + H2O (R01911, EC 3.1.3.74). Catalysed by pyridoxal phosphate phosphatase PHOSPHO2: 116171849, 116172722.
- Pyridoxamine phosphate => Pyridoxal phosphate. Pyridoxamine phosphate + H2O + Oxygen <=> Pyridoxal phosphate + Ammonia + Hydrogen peroxide (R00277, EC 1.4.3.5). Catalysed by pyridoxamine 5'-phosphate oxidase: 116175497.
- Pyridoxamine <=> Pyridoxal. Pyridoxamine + H2O + Oxygen <=> Pyridoxal + Ammonia + Hydrogen peroxide (R01710, EC 1.4.3.5). Catalysed by pyridoxamine 5'-phosphate oxidase: 116175497.
- Pyridoxamine => Pyridoxamine phosphate. ATP + Pyridoxamine <=> ADP + Pyridoxamine phosphate (R02493, EC 2.7.1.35). Catalysed by pyridoxine kinase: 116170406.
- Pyridoxamine phosphate => Pyridoxamine. Pyridoxamine + Orthophosphate <=> Pyridoxamine phosphate + H2O (R02494, EC 3.1.3.74). Catalysed by pyridoxal phosphate phosphatase PHOSPHO2: 116171849, 116172722.
